# Sulfur relay system - Treponema primitia
KEGG pathway tpi04122
Organism: Treponema primitia (Prokaryotes > Bacteria > Spirochaetota > Treponema)
The steps and any description are KEGG's general ones. This genome's genes are matched to them by orthology.
Class: Genetic Information Processing > Folding, sorting and degradation

Ubiquitin and ubiquitin-like proteins (Ubls) are signalling messengers that control many cellular functions, such as cell proliferation, apoptosis, and DNA repair. It is suggested that Ub-protein modification evolved from prokaryotic sulfurtransfer systems. Molybdenum cofactor (Moco) and thiamin are sulfur-containing cofactors whose biosynthesis includes a key sulfur transfer step that uses unique sulfur carrier proteins, MoaD and ThiS. Ubiquitin, MoaD, and ThiS are all structurally related proteins whose C-termini are activated through adenylation by homologous E1-like enzymes. s2T biosynthesis may share similar chemistry with Moco and thiamin synthesis. In Saccharomyces cerevisiae, Urm1 and Uba4 function as part of a ubl protein conjugation system, though they have sequence homology to bacterial sulfur-transfer enzymes and the ability to function in sulfur transfer.

Interactions and regulation (reference wiring, genes placed by orthology):
TREPR_3715 [moaD] binds TREPR_0245 [moeB]/TREPR_3716 [moeZR].
iscS/TREPR_2794 [iscS] activates TREPR_0245 [moeB]/TREPR_3716 [moeZR].
iscS/TREPR_2794 [iscS] activates thiI.

Genes:
TREPR_2794: cysteine desulfurase [K04487; EC 2.8.1.7]
iscS (TREPR_2724): cysteine desulfurase [K04487; EC 2.8.1.7]
trmU (TREPR_0375): tRNA (5-methylaminomethyl-2-thiouridylate)-methyltransferase [K00566; EC 2.8.1.13]
moaA (TREPR_1224): molybdenum cofactor biosynthesis protein A [K03639; EC 4.1.99.22]
TREPR_3715: thiamineS protein [K03636]
TREPR_0245: Uba/ThiF-type NAD/FAD-binding protein [K21029; EC 2.7.7.80]
TREPR_3716: Uba/ThiF-type NAD/FAD-binding protein [K21147; EC 2.7.7.80, 2.7.7.-, 2.8.1.11, 2.8.1.-]
moaC (TREPR_1223): molybdenum cofactor biosynthesis protein C [K03637; EC 4.6.1.17]
thiI (TREPR_2795): thiamine biosynthesis/tRNA modification protein ThiI [K03151; EC 2.8.1.4]
thiS (TREPR_0257): thiamine biosynthesis protein ThiS [K03154]
TREPR_0258: Mov34/MPN/PAD-1 [K21140; EC 3.13.1.6]

Compounds on the reference map, across all species:
S-Adenosyl-L-methionine; L-Alanine; GTP; L-Cysteine; Thiamine; tRNA uridine; O-Acetyl-L-serine; Molybdopterin; tRNA containing 2-thiouridine; Molybdoenzyme molybdenum cofactor; Precursor Z

Related pathways:
Cysteine and methionine metabolism; Thiamine metabolism; Folate biosynthesis
